Reactions with no subsystem in unclassified Prevotellaceae (metagenomic species pangenome msp_1834) (part 1 of 2)
Subsystem of Gut microbiome atlas model msp_1834, a genome-scale metabolic model of unclassified Prevotellaceae (metagenomic species pangenome msp_1834). It holds 399 reactions.

1. Triphosphate phosphohydrolase, EC 3.6.1.25, 3.6.1.1
   Phosphate + PPi → H2O + Triphosphate  (cytosol)

2. ATP:polyphosphate phosphotransferase, EC 2.7.4.1
   ADP + H+ + Triphosphate → ATP + PPi  (cytosol)

3. adenylate kinase (Inorganic triphosphate), EC 2.7.4.3
   AMP + H+ + Triphosphate ⇌ ADP + PPi  (cytosol)

4. Adenosine 3',5'-bisphosphate 3'(2')-phosphohydrolase, EC 3.1.3.7
   H2O + Adenosine 3-5-bisphosphate → Phosphate + AMP + H+  (cytosol)

5. Acetyl-CoA:glycine C-acetyltransferase, EC 2.3.1.29
   CoA + 2-Amino-acetoacetate → Acetyl-CoA + Glycine  (cytosol)

6. Acetyl-CoA:maltose O-acetyltransferase, EC 2.3.1.79
   Acetyl-CoA + Maltose → CoA + Acetyl-maltose  (cytosol)

7. Acetyl-CoA:chloramphenicol O3-acetyltransferase, EC 2.3.1.28
   Acetyl-CoA + Chloramphenicol → CoA + Chloramphenicol 3-acetate  (cytosol)

8. Acyl-CoA:acetate CoA-transferase, EC 2.8.3.8
   Acetate + Acyl-CoA ⇌ Acetyl-CoA + Alkanate  (cytosol)

9. Acyl-CoA:beta-D-galactoside 6-acetyltransferase, EC 2.3.1.18
   Acetyl-CoA + beta-D-Galactoside → CoA + 6-Acetyl-beta-D-galactoside  (cytosol)

10. Acetyl-CoA:heparan-alpha-D-glucosaminide N-acetyltransferase, EC 2.3.1.78
   Acetyl-CoA + Heparan sulfate alpha-D-glucosaminide ⇌ CoA + Heparan sulfate N-acetyl-alpha-D-glucosaminide  (cytosol)

11. D-glucose O-acetyltransferase, EC 2.3.1.79
   Acetyl-CoA + D-Glucose → CoA + 6-Acetyl-D-glucose  (cytosol)

12. Acetyl-CoA:hexanoate-CoA transferase, EC 2.8.3.8
   Acetyl-CoA + Hexanoate ⇌ Acetate + Hexanoyl-CoA  (cytosol)

13. Spermidine acetyltransferase (N8), EC 2.3.1.57
   Acetyl-CoA + Spermidine → CoA + H+ + N8-Acetylspermidine  (cytosol)

14. Spermidine acetyltransferase (spermine), EC 2.3.1.57
   2 Acetyl-CoA + Spermine → 2 CoA + 2 H+ + N1,N12-Diacetylspermine  (cytosol)

15. acetyl-CoA:phosphinothricin N-acetyltransferase, EC 2.3.1.183
   Acetyl-CoA + Phosphinothricin ⇌ CoA + N-Acetylphinothricin  (cytosol)

16. Biomass_Bacteria
   54.613 H2O + 59.98 ATP + 0.001787 NAD + 4.5e-05 NADH + 0.000335 NADPH + 0.000112 NADP + 0.000168 CoA + 0.01128 NH3 + 0.000223 FAD + 0.000223 Pyridoxal phosphate + 0.000223 S-Adenosyl-L-methionine + 0.000279 Acetyl-CoA + 0.2557 L-Glutamate + 0.000223 Heme + 0.003008 Mn2+ + 0.5953 Glycine + 0.003008 Zn2+ + 0.4991 L-Alanine + 0.2091 GTP + 0.3334 L-Lysine + 0.2342 L-Aspartate + 0.000223 GSH + 0.00376 Sulfate + 0.2874 L-Arginine + 0.1298 CTP + 0.2557 L-Glutamine + 0.2097 L-Serine + 0.000223 TPP + 0.003008 Cu2+ + 0.1493 L-Methionine + 0.1401 UTP + 0.004512 Ca2+ + 0.05523 L-Tryptophan + 0.18 L-Phenylalanine + 0.134 L-Tyrosine + 3.1e-05 Malonyl-CoA + 9.8e-05 Succinyl-CoA + 0.08899 L-Cysteine + 0.000223 Tetrahydrofolate + 0.004512 Cl- + 0.4378 L-Leucine + 0.02481 dATP + 0.03327 Putrescine + 0.0921 L-Histidine + 0.000223 5-10-Methylenetetrahydrofolate + 0.2148 L-Proline + 0.2342 L-Asparagine + 0.003008 Co2+ + 0.4119 L-Valine + 0.2465 L-Threonine + 0.000223 10-Formyltetrahydrofolate + 0.000223 Chorismate + 0.000223 Riboflavin + 0.02561 dGTP + 0.007519 Mg + 0.006744 Spermidine + 0.2823 L-Isoleucine + 0.000223 5-Methyltetrahydrofolate + 0.02561 dCTP + 0.02481 TTP + 0.000223 Siroheme + 5.5e-05 Bactoprenyl diphosphate + 0.006767 Fe2+ + 0.006767 fe3 + 0.001345 two linked disacharide tripeptide murein units (uncrosslinked, middle of chain) + 0.000605 two disacharide linked murein units, tripeptide crosslinked tetrapeptide (A2pm->D-ala) (middle of chain) + 0.005381 two linked disacharide tetrapeptide murein units (uncrosslinked, middle of chain) + 0.005448 two disacharide linked murein units, tetrapeptide corsslinked tetrapeptide (A2pm->D-ala) (middle of chain) + 0.000673 three disacharide linked murein units (tetrapeptide crosslinked tetrapeptide (A2pm->D-ala) & tetrapeptide corsslinked tetrapeptide (A2pm->D-ala)) (middle of chain) → 59.81 ADP + 58.8062 Phosphate + 0.7498 PPi + 59.81 H+ + Biomass  (cytosol)

17. Glycodeoxycholate amidohydrolase, EC 3.5.1.24
   H2O + Glycodeoxycholate ⇌ Glycine + Deoxycholate  (cytosol)

18. thiazole phosphate synthesis (xylulose 5-phosphate), yeast-specific
   Glycine + H+ + L-Cysteine + D-Xylulose5-phosphate + O-Acetyl-L-homoserine → 3 H2O + CO2 + NH3 + Pyruvate + Acetate + GABA + 4-Methyl-5--2-phosphoethyl-thiazole  (cytosol)

19. 2-Acetolactate pyruvate-lyase (carboxylating), EC 2.2.1.6
   TPP + ALCTT ⇌ Pyruvate + 2-Hydroxyethyl-ThPP  (cytosol)

20. rxn05938, EC 1.2.7.1
   CoA + Pyruvate + Oxidizedferredoxin → CO2 + Acetyl-CoA + H+ + Reducedferredoxin  (cytosol)

21. L-Glutamate:ferredoxin oxidoreductase (transaminating), EC 1.4.7.1
   2 L-Glutamate + Oxidizedferredoxin ⇌ 2-Oxoglutarate + L-Glutamine + 2 H+ + Reducedferredoxin  (cytosol)

22. 4-Hydroxy-L-glutamate:2-oxoglutarate aminotransferase, EC 2.6.1.23, 2.6.1.1
   2-Oxoglutarate + 4-Hydroxy-L-glutamate ⇌ L-Glutamate + 4-Hydroxy-2-oxoglutarate  (cytosol)

23. 10-Formyltetrahydrofolate:L-glutamate ligase (ADP-forming), EC 6.3.2.12, 6.3.2.17
   ATP + L-Glutamate + 10-Formyltetrahydrofolate → ADP + Phosphate + H+ + 10-Formyl-THF-L-glutamate  (cytosol)

24. 10-Formyltetrahydrofolyl L-glutamate:L-glutamate gamma-ligase, EC 6.3.2.17
   ATP + L-Glutamate + 10-Formyl-THF-L-glutamate → ADP + Phosphate + H+ + 10-Formyl-THF-polyglutamate  (cytosol)

25. Oxalosuccinate:NADP+ oxidoreductase (decarboxylating), EC 1.1.1.42
   NADPH + CO2 + 2-Oxoglutarate → NADP + 2 H+ + Oxalosuccinate  (cytosol)

26. 2-oxoglutarate synthase (rev), EC 1.2.7.3
   CO2 + H+ + Succinyl-CoA + Reducedferredoxin ⇌ CoA + 2-Oxoglutarate + Oxidizedferredoxin  (cytosol)

27. rxn11732, EC 1.1.1.95
   NADH + 2-Oxoglutarate + H+ → NAD + 2-Hydroxyglutarate  (cytosol)

28. Ferredoxin:NADP+ oxidoreductase, EC 1.18.1.2
   NADP + H+ + Reducedferredoxin ⇌ NADPH + Oxidizedferredoxin  (cytosol)

29. 2-oxobutanoate:ferredoxin 2-oxidoreductase (CoA-propionylating), EC 1.2.7.1, 1.2.7.2
   CoA + 2-Oxobutyrate + Oxidizedferredoxin ⇌ CO2 + H+ + Propionyl-CoA + Reducedferredoxin  (cytosol)

30. Phosphoenolpyruvate:protein-L-histidine N-pros-phosphotransferase, EC 2.7.3.9
   Pyruvate + H+ + Protein N-pros-phosphohistidine → Phosphoenolpyruvate + Protein histidine  (cytosol)

31. CTP:pyruvate O2-phosphotransferase, EC 2.7.1.40
   Phosphoenolpyruvate + CDP → Pyruvate + CTP  (cytosol)

32. PDH2, EC 1.2.7.1
   CoA + Pyruvate + FMN + H+ → CO2 + Acetyl-CoA + FMNH2  (cytosol)

33. TMDSf, EC 2.1.1.45
   5-10-Methylenetetrahydrofolate + dUMP + FMNH2 ⇌ FMN + Tetrahydrofolate + dTMP  (cytosol)

34. 5,6,7,8-Tetrahydrofolate:NAD+ oxidoreductase, EC 1.5.1.3
   NAD + Tetrahydrofolate → NADH + 3 H+ + Folate  (cytosol)

35. 5,6,7,8-Tetrahydrofolate:NADP+ oxidoreductase, EC 1.5.1.3
   NADP + Tetrahydrofolate → NADPH + 3 H+ + Folate  (cytosol)

36. rxn90004, EC 2.7.1.40
   Pyruvate + dCTP ⇌ Phosphoenolpyruvate + dCDP  (cytosol)

37. UTP:pyruvate O2-phosphotransferase, EC 2.7.1.40
   UDP + Phosphoenolpyruvate → Pyruvate + UTP  (cytosol)

38. rxn90005, EC 2.7.1.40
   Pyruvate + TTP ⇌ Phosphoenolpyruvate + dTDP  (cytosol)

39. ITP:pyruvate O2-phosphotransferase, EC 2.7.1.40
   Phosphoenolpyruvate + IDP → Pyruvate + ITP  (cytosol)

40. ITP:D-fructose-6-phosphate 1-phosphotransferase, EC 2.7.1.11
   ITP + D-fructose-6-phosphate → IDP + D-fructose-1,6-bisphosphate  (cytosol)

41. adentylate kinase (ITP), EC 2.7.4.3
   AMP + ITP ⇌ ADP + IDP  (cytosol)

42. ITP:Sedoheptulose 7-phosphate 1-phosphotransferase, EC 2.7.1.11
   ITP + Sedoheptulose7-phosphate → IDP + Sedoheptulose 1,7-bisphosphate  (cytosol)

43. UTP:D-fructose-6-phosphate 1-phosphotransferase, EC 2.7.1.11
   UTP + D-fructose-6-phosphate → UDP + D-fructose-1,6-bisphosphate  (cytosol)

44. UTP:Sedoheptulose 7-phosphate 1-phosphotransferase, EC 2.7.1.11
   UTP + Sedoheptulose7-phosphate → UDP + Sedoheptulose 1,7-bisphosphate  (cytosol)

45. UDP-N-acetylglucosamine diphosphorylase, EC 2.7.7.23
   UTP + N-Acetyl-D-glucosamine1-phosphate ⇌ PPi + UDP-N-acetyl-D-galactosamine  (cytosol)

46. UDP-N-acetyl-D-galactosamine pyrophosphohydrolase (periplasm), EC 3.6.1.45
   H2O + UDP-N-acetyl-D-galactosamine → UMP + N-Acetyl-D-galactosamine 1-phosphate  (cytosol)

47. UDPMurAc(oyl-L-Ala-D-gamma-Glu-L-Lys-D-Ala-D-Ala):undecaprenyl-, EC 2.7.8.13
   Undecaprenylphosphate + UDP-N-acetylmuramoyl-L-alanyl-D-glutamyl-L-lysyl-D-alanyl-D-alanine ⇌ UMP + N-acetylmuramoyl-L-alanyl-D-glutamyl-L-lysyl-D-alanyl-D-alanine-diphosphoundecaprenol  (cytosol)

48. UDP-N-acetylglucosamine-N-acetylmuramyl-(pentapeptide)pyrophosphoryl-undecaprenol N-acetylglucosamine transferase, EC 2.4.1.227
   UDP-N-acetylglucosamine + N-acetylmuramoyl-L-alanyl-D-glutamyl-L-lysyl-D-alanyl-D-alanine-diphosphoundecaprenol ⇌ UDP + Undecaprenyl-diphospho-N-acetylmuramoyl-(N-acetylglucosamine)-L-alanyl-D-glutamyl-L-lysyl-D-alanyl-D-alanine  (cytosol)

49. Undecaprenyl-diphospho-N-acetylmuramoyl-(N-acetylglucosamine)-, EC 6.3.1.2
   ATP + NH3 + Undecaprenyl-diphospho-N-acetylmuramoyl-(N-acetylglucosamine)-L-alanyl-D-glutamyl-L-lysyl-D-alanyl-D-alanine → ADP + Phosphate + H+ + Undecaprenyl-diphospho-N-acetylmuramoyl-(N-acetylglucosamine)-L-alanyl-D-glutaminyl-L-lysyl-D-alanyl-D-alanine  (cytosol)

50. N-acetyl-D-galactosamine 1-phosphatase (periplasm), EC 3.1.3.10
   H2O + N-Acetyl-D-galactosamine 1-phosphate → Phosphate + H+ + N-Acetyl-D-chondrosamine  (cytosol)

51. CTP:D-fructose-6-phosphate 1-phosphotransferase, EC 2.7.1.11
   CTP + D-fructose-6-phosphate → CDP + D-fructose-1,6-bisphosphate  (cytosol)

52. CTP:Sedoheptulose 7-phosphate 1-phosphotransferase, EC 2.7.1.11
   CTP + Sedoheptulose7-phosphate → CDP + Sedoheptulose 1,7-bisphosphate  (cytosol)

53. CDP-diacylglycerol synthetase (n-C12:0), EC 2.7.7.41
   CTP + 1,2-didodecanoyl-sn-glycerol 3-phosphate ⇌ PPi + CDP-1,2-didodecanoylglycerol  (cytosol)

54. Phosphatidylglycerol synthase (n-C12:0), EC 2.7.8.5
   Glycerol-3-phosphate + CDP-1,2-didodecanoylglycerol ⇌ CMP + Phosphatidylglycerophosphate didodecanoyl  (cytosol)

55. Phosphatidylserine syntase (n-C12:0), EC 2.7.8.8
   L-Serine + CDP-1,2-didodecanoylglycerol → CMP + H+ + phosphatidylserine didodecanoyl  (cytosol)

56. Phosphatidylserine decarboxylase (n-C12:0), EC 4.1.1.65
   2 H+ + phosphatidylserine didodecanoyl ⇌ CO2 + phosphatidylethanolamine didodecanoyl  (cytosol)

57. CDP-diacylglycerol synthetase (n-C14:0), EC 2.7.7.41
   CTP + 1,2-ditetradecanoyl-sn-glycerol 3-phosphate ⇌ PPi + CDP-1,2-ditetradecanoylglycerol  (cytosol)

58. Phosphatidylglycerol synthase (n-C14:0), EC 2.7.8.5
   Glycerol-3-phosphate + CDP-1,2-ditetradecanoylglycerol ⇌ CMP + Phosphatidylglycerophosphate ditetradecanoyl  (cytosol)

59. Phosphatidylserine syntase (n-C14:0), EC 2.7.8.8
   L-Serine + CDP-1,2-ditetradecanoylglycerol → CMP + H+ + phosphatidylserine ditetradecanoyl  (cytosol)

60. Phosphatidylserine decarboxylase (n-C14:0), EC 4.1.1.65
   2 H+ + phosphatidylserine ditetradecanoyl ⇌ CO2 + phosphatidylethanolamine ditetradecanoyl  (cytosol)

61. CDP-diacylglycerol synthetase (n-C14:1), EC 2.7.7.41
   CTP + 1,2-ditetradec-7-enoyl-sn-glycerol 3-phosphate ⇌ PPi + CDP-1,2-ditetradec-7-enoylglycerol  (cytosol)

62. Phosphatidylglycerol synthase (n-C14:1), EC 2.7.8.5
   Glycerol-3-phosphate + CDP-1,2-ditetradec-7-enoylglycerol ⇌ CMP + Phosphatidylglycerophosphate ditetradec-7-enoyl  (cytosol)

63. Phosphatidylserine syntase (n-C14:1), EC 2.7.8.8
   L-Serine + CDP-1,2-ditetradec-7-enoylglycerol → CMP + H+ + phosphatidylserine ditetradec-7-enoyl  (cytosol)

64. Phosphatidylserine decarboxylase (n-C14:1), EC 4.1.1.65
   2 H+ + phosphatidylserine ditetradec-7-enoyl ⇌ CO2 + phosphatidylethanolamine ditetradec-7-enoyl  (cytosol)

65. CDP-diacylglycerol synthetase (n-C16:0), EC 2.7.7.41
   CTP + 1,2-dihexadecanoyl-sn-glycerol 3-phosphate ⇌ PPi + CDP-1,2-dihexadecanoylglycerol  (cytosol)

66. Phosphatidylglycerol synthase (n-C16:0), EC 2.7.8.5
   Glycerol-3-phosphate + CDP-1,2-dihexadecanoylglycerol → CMP + Phosphatidylglycerophosphate dihexadecanoyl  (cytosol)

67. Phosphatidylserine syntase (n-C16:0), EC 2.7.8.8
   L-Serine + CDP-1,2-dihexadecanoylglycerol → CMP + H+ + phosphatidylserine dihexadecanoyl  (cytosol)

68. Phosphatidylserine decarboxylase (n-C16:0), EC 4.1.1.65
   2 H+ + phosphatidylserine dihexadecanoyl ⇌ CO2 + phosphatidylethanolamine dihexadecanoyl  (cytosol)

69. CDP-diacylglycerol synthetase (n-C16:1), EC 2.7.7.41
   CTP + 1,2-dihexadec-9-enoyl-sn-glycerol 3-phosphate ⇌ PPi + CDP-1,2-dihexadec-9-enoylglycerol  (cytosol)

70. Phosphatidylglycerol synthase (n-C16:1), EC 2.7.8.5
   Glycerol-3-phosphate + CDP-1,2-dihexadec-9-enoylglycerol ⇌ CMP + Phosphatidylglycerophosphate dihexadec-9-enoyl  (cytosol)

71. Phosphatidylserine syntase (n-C16:1), EC 2.7.8.8
   L-Serine + CDP-1,2-dihexadec-9-enoylglycerol → CMP + H+ + phosphatidylserine dihexadec-9-enoyl  (cytosol)

72. Phosphatidylserine decarboxylase (n-C16:1), EC 4.1.1.65
   2 H+ + phosphatidylserine dihexadec-9-enoyl ⇌ CO2 + phosphatidylethanolamine dihexadec-9enoyl  (cytosol)

73. cyclopropane fatty acid synthase (Phosphatidylethanolamine, n-C16:0), EC 2.1.1.79
   2 S-Adenosyl-L-methionine + phosphatidylethanolamine dihexadec-9enoyl → 2 S-Adenosyl-homocysteine + 3 H+ + cyclopropane phosphatidylethanolamine dihexadec-9,10-cyclo-anoyl  (cytosol)

74. S-adenosyl-L-methionine:cobalt-factor-II C20-methyltransferase, EC 2.1.1.151
   S-Adenosyl-L-methionine + Cobalt-precorrin 2 ⇌ S-Adenosyl-homocysteine + H+ + Cobalt-precorrin 3  (cytosol)

75. uroporphyrinogen methyltransferase, EC 2.1.1.107
   2 S-Adenosyl-L-methionine + UroporphyrinogenIII ⇌ 2 S-Adenosyl-homocysteine + 4 H+ + Sirohydrochlorin  (cytosol)

76. sirohydrochlorin ferrochelatase
   Fe2+ + Sirohydrochlorin ⇌ 2 H+ + Siroheme  (cytosol)

77. CDP-diacylglycerol synthetase (n-C18:0), EC 2.7.7.41
   CTP + 1,2-dioctadecanoyl-sn-glycerol 3-phosphate ⇌ PPi + CDP-1,2-dioctadecanoylglycerol  (cytosol)

78. Phosphatidylglycerol synthase (n-C18:0), EC 2.7.8.5
   Glycerol-3-phosphate + CDP-1,2-dioctadecanoylglycerol ⇌ CMP + Phosphatidylglycerophosphate dioctadecanoyl  (cytosol)

79. Phosphatidylserine syntase (n-C18:0), EC 2.7.8.8
   L-Serine + CDP-1,2-dioctadecanoylglycerol → CMP + H+ + phosphatidylserine dioctadecanoyl  (cytosol)

80. Phosphatidylserine decarboxylase (n-C18:0), EC 4.1.1.65
   2 H+ + phosphatidylserine dioctadecanoyl ⇌ CO2 + phosphatidylethanolamine dioctadecanoyl  (cytosol)

81. CDP-diacylglycerol synthetase (n-C18:1), EC 2.7.7.41
   CTP + 1,2-dioctadec-11-enoyl-sn-glycerol 3-phosphate ⇌ PPi + CDP-1,2-dioctadec-11-enoylglycerol  (cytosol)

82. Phosphatidylglycerol synthase (n-C18:1), EC 2.7.8.5
   Glycerol-3-phosphate + CDP-1,2-dioctadec-11-enoylglycerol ⇌ CMP + Phosphatidylglycerophosphate dioctadec-11-enoyl  (cytosol)

83. Phosphatidylserine syntase (n-C18:1), EC 2.7.8.8
   L-Serine + CDP-1,2-dioctadec-11-enoylglycerol → CMP + H+ + phosphatidylserine dioctadec-11-enoyl  (cytosol)

84. Phosphatidylserine decarboxylase (n-C18:1), EC 4.1.1.65
   2 H+ + phosphatidylserine dioctadec-11-enoyl ⇌ CO2 + phosphatidylethanolamine dioctadec-11-enoyl  (cytosol)

85. cyclopropane fatty acid synthase (Phosphatidylethanolamine, n-C18:0), EC 2.1.1.79
   2 S-Adenosyl-L-methionine + phosphatidylethanolamine dioctadec-11-enoyl → 2 S-Adenosyl-homocysteine + 3 H+ + cyclopropane phosphatidylethanolamine dioctadec-11,12-cyclo-anoyl  (cytosol)

86. ribonucleoside-triphosphate reductase (CTP) (flavodoxin)
   CTP + flavodoxin (reduced) ⇌ H2O + dCTP + flavodoxin (oxidized)  (cytosol)

87. flavodoxin reductase (NADPH), EC 1.18.1.2
   NADPH + H+ + flavodoxin (oxidized) ⇌ NADP + flavodoxin (reduced)  (cytosol)

88. ribonucleoside-triphosphate reductase (ATP) (flavodoxin)
   ATP + flavodoxin (reduced) ⇌ H2O + dATP + flavodoxin (oxidized)  (cytosol)

89. rxn90003, EC 2.7.2.3
   H+ + dATP + 3-Phosphoglycerate ⇌ dADP + 1,3-Bisphospho-D-glycerate  (cytosol)

90. rxn90002, EC 2.7.2.3
   H+ + 3-Phosphoglycerate + dGTP ⇌ 1,3-Bisphospho-D-glycerate + dGDP  (cytosol)

91. mevalonate kinase (ctp), EC 2.7.1.36
   CTP + Mevalonic acid → CDP + 5-phosphomevalonate  (cytosol)

92. phosphopantothenate-cysteine ligase, EC 6.3.2.5
   CTP + L-Cysteine + 4-phosphopantothenate → Phosphate + H+ + CDP + (R)-4'-Phosphopantothenoyl-L-cysteine  (cytosol)

93. isoheptadecanoyl-phosphatidate cytidylyltransferase, EC 2.7.7.41
   CTP + 1,2-diisoheptadecanoyl-sn-glycerol 3-phosphate ⇌ PPi + CDP-1,2-diisoheptadecanoylglycerol  (cytosol)

94. isoheptadecanoyl-CDPdiacylglycerol-serine O-phosphatidyltransferase, EC 2.7.8.8
   L-Serine + CDP-1,2-diisoheptadecanoylglycerol → CMP + H+ + Diisoheptadecanoylphosphatidylserine  (cytosol)

95. isoheptadecanoyl-CDPdiacylglycerol:sn-glycerol-3-phosphate 3-phosphatidyltransferase, EC 2.7.8.5
   Glycerol-3-phosphate + CDP-1,2-diisoheptadecanoylglycerol → CMP + Diisoheptadecanoylphosphatidylglycerophosphate  (cytosol)

96. anteisoheptadecanoyl-phosphatidate cytidylyltransferase, EC 2.7.7.41
   CTP + 1,2-dianteisoheptadecanoyl-sn-glycerol 3-phosphate ⇌ PPi + CDP-1,2-dianteisoheptadecanoylglycerol  (cytosol)

97. anteisoheptadecanoyl-CDPdiacylglycerol-serine O-phosphatidyltransferase, EC 2.7.8.8
   L-Serine + CDP-1,2-dianteisoheptadecanoylglycerol → CMP + H+ + Dianteisoheptadecanoylphosphatidylserine  (cytosol)

98. anteisoheptadecanoyl-CDPdiacylglycerol:sn-glycerol-3-phosphate 3-phosphatidyltransferase, EC 2.7.8.5
   Glycerol-3-phosphate + CDP-1,2-dianteisoheptadecanoylglycerol → CMP + Dianteisoheptadecanoylphosphatidylglycerophosphate  (cytosol)

99. isotetradecanoyl-phosphatidate cytidylyltransferase, EC 2.7.7.41
   CTP + 1,2-diisotetradecanoyl-sn-glycerol 3-phosphate ⇌ PPi + CDP-1,2-diisotetradecanoylglycerol  (cytosol)

100. isotetradecanoyl-CDPdiacylglycerol-serine O-phosphatidyltransferase, EC 2.7.8.8
   L-Serine + CDP-1,2-diisotetradecanoylglycerol → CMP + H+ + Diisotetradecanoylphosphatidylserine  (cytosol)

101. isotetradecanoyl-CDPdiacylglycerol:sn-glycerol-3-phosphate 3-phosphatidyltransferase, EC 2.7.8.5
   Glycerol-3-phosphate + CDP-1,2-diisotetradecanoylglycerol → CMP + Diisotetradecanoylphosphatidylglycerophosphate  (cytosol)

102. isopentadecanoyl-phosphatidate cytidylyltransferase, EC 2.7.7.41
   CTP + 1,2-diisopentadecanoyl-sn-glycerol 3-phosphate ⇌ PPi + CDP-1,2-diisopentadecanoylglycerol  (cytosol)

103. isopentadecanoyl-CDPdiacylglycerol-serine O-phosphatidyltransferase, EC 2.7.8.8
   L-Serine + CDP-1,2-diisopentadecanoylglycerol → CMP + H+ + Diisopentadecanoylphosphatidylserine  (cytosol)

104. isopentadecanoyl-CDPdiacylglycerol:sn-glycerol-3-phosphate 3-phosphatidyltransferase, EC 2.7.8.5
   Glycerol-3-phosphate + CDP-1,2-diisopentadecanoylglycerol → CMP + Diisopentadecanoylphosphatidylglycerophosphate  (cytosol)

105. anteisopentadecanoyl-phosphatidate cytidylyltransferase, EC 2.7.7.41
   CTP + 1,2-dianteisopentadecanoyl-sn-glycerol 3-phosphate ⇌ PPi + CDP-1,2-dianteisopentadecanoylglycerol  (cytosol)

106. anteisopentadecanoyl-CDPdiacylglycerol-serine O-phosphatidyltransferase, EC 2.7.8.8
   L-Serine + CDP-1,2-dianteisopentadecanoylglycerol → CMP + H+ + Dianteisopentadecanoylphosphatidylserine  (cytosol)

107. anteisopentadecanoyl-CDPdiacylglycerol:sn-glycerol-3-phosphate 3-phosphatidyltransferase, EC 2.7.8.5
   Glycerol-3-phosphate + CDP-1,2-dianteisopentadecanoylglycerol → CMP + Dianteisopentadecanoylphosphatidylglycerophosphate  (cytosol)

108. isohexadecanoyl-phosphatidate cytidylyltransferase, EC 2.7.7.41
   CTP + 1,2-diisohexadecanoyl-sn-glycerol 3-phosphate ⇌ PPi + CDP-1,2-diisohexadecanoylglycerol  (cytosol)

109. isohexadecanoyl-CDPdiacylglycerol-serine O-phosphatidyltransferase, EC 2.7.8.8
   L-Serine + CDP-1,2-diisohexadecanoylglycerol → CMP + H+ + Diisohexadecanoylphosphatidylserine  (cytosol)

110. isohexadecanoyl-CDPdiacylglycerol:sn-glycerol-3-phosphate 3-phosphatidyltransferase, EC 2.7.8.5
   Glycerol-3-phosphate + CDP-1,2-diisohexadecanoylglycerol → CMP + Diisohexadecanoylphosphatidylglycerophosphate  (cytosol)

111. (S)-2-Aceto-2-hydroxybutanoate pyruvate-lyase (carboxylating), EC 2.2.1.6
   2-Oxobutyrate + 2-Hydroxyethyl-ThPP → TPP + 2-Aceto-2-hydroxybutanoate  (cytosol)

112. D-xylulose-5-phosphate:thiamin diphosphate, EC 2.2.1.1, 2.2.1.3
   TPP + D-Xylulose5-phosphate ⇌ Glyceraldehyde3-phosphate + 2-(1,2-Dihydroxyethyl)-TPP  (cytosol)

113. D-Sedoheptulose-7-phosphate:thiamin diphosphate, EC 2.2.1.1
   TPP + Sedoheptulose7-phosphate ⇌ ribose-5-phosphate + 2-(1,2-Dihydroxyethyl)-TPP  (cytosol)

114. thiamin diphosphatase, extracellular, EC 3.1.3.2
   2 H2O + TPP → 2 Phosphate + 2 H+ + Thiamin  (cytosol)

115. Taurodeoxycholate amidohydrolase, EC 3.5.1.24
   H2O + Taurodeoxycholate ⇌ Taurine + Deoxycholate  (cytosol)

116. ATP:D-fructose 6-phosphotransferase, EC 2.7.1.1, 2.7.1.4
   ATP + D-Fructose → ADP + D-fructose-6-phosphate  (cytosol)

117. Pyrophosphate:D-fructose-6-phosphate 1-phosphotransferase, EC 2.7.1.90
   PPi + D-fructose-6-phosphate → Phosphate + H+ + D-fructose-1,6-bisphosphate  (cytosol)

118. D-Glucose-6-phosphate ketol-isomerase, EC 5.3.1.9
   D-glucose-6-phosphate ⇌ D-fructose-6-phosphate  (cytosol)

119. trans-1,2-dihydrobenzene-1,2-diol:NADP+ oxidoreductase, EC 1.3.1.20
   NADP + trans-1,2-Dihydrobenzene-1,2-diol → NADPH + H+ + Catechol  (cytosol)

120. 1L-myo-Inositol-1-phosphate lyase (isomerizing), EC 5.5.1.4
   Inositol 1-phosphate ⇌ D-glucose-6-phosphate  (cytosol)

121. Glycerophosphodiester glycerophosphohydrolase, EC 3.1.4.46
   H2O + Glycerophosphodiester → Alcohol + Glycerol-3-phosphate  (cytosol)

122. thiol-containing-reductant:hydroperoxide oxidoreductase, EC 1.11.1.15
   H2O + Alcohol + R-S-S-R → 2 RSH + ROOH  (cytosol)

123. thiol-containing-reductant:hydroperoxide oxidoreductase, EC 1.11.1.15
   2 RSH + ROOH ⇌ H2O + ROH + R-S-S-R  (cytosol)

124. G3POA_BS, EC 2.3.1.15
   Glycerol-3-phosphate + 0.1 Palmitoyl-CoA + 0.03 strcoa + 0.03 Myristoyl-CoA + 0.07 fa11coa + 0.17 fa12coa + 0.01 fa1coa + 0.2 fa3coa + 0.34 fa4coa + 0.05 fa6coa ⇌ CoA + 0.01 1ag3p_BS  (cytosol)

125. glycerol-3-phosphate O-acyltransferase, EC 2.3.1.15
   Glycerol-3-phosphate + 0.1 Palmitoyl-CoA + 0.03 strcoa + 0.03 Myristoyl-CoA + 0.07 Iso-C17:0 CoA + 0.17 Anteiso-C17:0 CoA + 0.01 Iso-C14:0 CoA + 0.2 Iso-C15:0 CoA + 0.34 Anteiso-C15:0 CoA + 0.05 Iso-C16:0 CoA ⇌ CoA + 0.01 1ag3p_BS  (cytosol)

126. glycerol-3-phosphate acyltransferase (C12:0), EC 2.3.1.15
   Glycerol-3-phosphate + Dodecanoyl-ACP → ACP + 1-dodecanoyl-sn-glycerol 3-phosphate  (cytosol)

127. 1-tetradec-7-enoyl-sn-glycerol 3-phosphate O-acyltransferase (n-C14:1), EC 2.3.1.51
   Tetradecenoyl-ACP + 1-tetradec-7-enoyl-sn-glycerol 3-phosphate ⇌ ACP + 1,2-ditetradec-7-enoyl-sn-glycerol 3-phosphate  (cytosol)

128. 1-octadec-7-enoyl-sn-glycerol 3-phosphate O-acyltransferase (n-C18:1), EC 2.3.1.51
   Octadecenoyl-ACP + 1-octadec-11-enoyl-sn-glycerol 3-phosphate ⇌ ACP + 1,2-dioctadec-11-enoyl-sn-glycerol 3-phosphate  (cytosol)

129. glycerol-3-phosphate acyltransferase (C14:1), EC 2.3.1.15
   Glycerol-3-phosphate + Tetradecenoyl-ACP ⇌ ACP + 1-tetradec-7-enoyl-sn-glycerol 3-phosphate  (cytosol)

130. glycerol-3-phosphate acyltransferase (C18:1), EC 2.3.1.15
   Glycerol-3-phosphate + Octadecenoyl-ACP ⇌ ACP + 1-octadec-11-enoyl-sn-glycerol 3-phosphate  (cytosol)

131. 1-tetradecanoyl-sn-glycerol 3-phosphate O-acyltransferase (n-C12:0), EC 2.3.1.51
   Dodecanoyl-ACP + 1-dodecanoyl-sn-glycerol 3-phosphate → ACP + 1,2-didodecanoyl-sn-glycerol 3-phosphate  (cytosol)

132. glycerol-3-phosphate acyltransferase (C14:0), EC 2.3.1.15
   Glycerol-3-phosphate + Myristoyl-ACP → ACP + 1-tetradecanoyl-sn-glycerol 3-phosphate  (cytosol)

133. 1-tetradecanoyl-sn-glycerol 3-phosphate O-acyltransferase (n-C14:0), EC 2.3.1.51
   Myristoyl-ACP + 1-tetradecanoyl-sn-glycerol 3-phosphate → ACP + 1,2-ditetradecanoyl-sn-glycerol 3-phosphate  (cytosol)

134. myristoyl-1-acylglycerol-3-phosphate O-acyltransferase, EC 2.3.1.51
   Myristoyl-CoA + 1-tetradecanoyl-sn-glycerol 3-phosphate → CoA + 1,2-ditetradecanoyl-sn-glycerol 3-phosphate  (cytosol)

135. glycerol-3-phosphate acyltransferase (C16:0), EC 2.3.1.15
   Glycerol-3-phosphate + Palmitoyl-ACP → ACP + 1-hexadecanoyl-sn-glycerol 3-phosphate  (cytosol)

136. 1-hexadecanoyl-sn-glycerol 3-phosphate O-acyltransferase (n-C16:0), EC 2.3.1.51
   Palmitoyl-ACP + 1-hexadecanoyl-sn-glycerol 3-phosphate → ACP + 1,2-dihexadecanoyl-sn-glycerol 3-phosphate  (cytosol)

137. palmitoyl-1-acylglycerol-3-phosphate O-acyltransferase, EC 2.3.1.51
   Palmitoyl-CoA + 1-hexadecanoyl-sn-glycerol 3-phosphate → CoA + 1,2-dihexadecanoyl-sn-glycerol 3-phosphate  (cytosol)

138. glycerol-3-phosphate acyltransferase (C16:1), EC 2.3.1.15
   Glycerol-3-phosphate + Hexadecenoyl-ACP → ACP + 1-hexadec-9-enoyl-sn-glycerol 3-phosphate  (cytosol)

139. 1-hexadec-7-enoyl-sn-glycerol 3-phosphate O-acyltransferase (n-C16:1), EC 2.3.1.51
   Hexadecenoyl-ACP + 1-hexadec-9-enoyl-sn-glycerol 3-phosphate → ACP + 1,2-dihexadec-9-enoyl-sn-glycerol 3-phosphate  (cytosol)

140. glycerol-3-phosphate acyltransferase (C18:0), EC 2.3.1.15
   Glycerol-3-phosphate + Octadecanoyl-ACP → ACP + 1-octadecanoyl-sn-glycerol 3-phosphate  (cytosol)

141. 1-octadecanoyl-sn-glycerol 3-phosphate O-acyltransferase (n-C18:0), EC 2.3.1.51
   Octadecanoyl-ACP + 1-octadecanoyl-sn-glycerol 3-phosphate → ACP + 1,2-dioctadecanoyl-sn-glycerol 3-phosphate  (cytosol)

142. stearoyl-1-acylglycerol-3-phosphate O-acyltransferase, EC 2.3.1.51
   strcoa + 1-octadecanoyl-sn-glycerol 3-phosphate → CoA + 1,2-dioctadecanoyl-sn-glycerol 3-phosphate  (cytosol)

143. palmitoyl-glycerol-3-phosphate O-acyltransferase, EC 2.3.1.15
   Glycerol-3-phosphate + Palmitoyl-CoA → CoA + 1-hexadecanoyl-sn-glycerol 3-phosphate  (cytosol)

144. myristoyl-glycerol-3-phosphate O-acyltransferase, EC 2.3.1.15
   Glycerol-3-phosphate + Myristoyl-CoA → CoA + 1-tetradecanoyl-sn-glycerol 3-phosphate  (cytosol)

145. isoheptadecanoyl-glycerol-3-phosphate O-acyltransferase, EC 2.3.1.15
   Glycerol-3-phosphate + fa11coa → CoA + 1-isoheptadecanoyl-sn-glycerol 3-phosphate  (cytosol)

146. isoheptadecanoyl-1-acylglycerol-3-phosphate O-acyltransferase, EC 2.3.1.51
   fa11coa + 1-isoheptadecanoyl-sn-glycerol 3-phosphate → CoA + 1,2-diisoheptadecanoyl-sn-glycerol 3-phosphate  (cytosol)

147. anteisoheptadecanoyl-glycerol-3-phosphate O-acyltransferase, EC 2.3.1.15
   Glycerol-3-phosphate + fa12coa → CoA + 1-anteisoheptadecanoyl-sn-glycerol 3-phosphate  (cytosol)

148. anteisoheptadecanoyl-1-acylglycerol-3-phosphate O-acyltransferase, EC 2.3.1.51
   fa12coa + 1-anteisoheptadecanoyl-sn-glycerol 3-phosphate → CoA + 1,2-dianteisoheptadecanoyl-sn-glycerol 3-phosphate  (cytosol)

149. isotetradecanoyl-glycerol-3-phosphate O-acyltransferase, EC 2.3.1.15
   Glycerol-3-phosphate + fa1coa → CoA + 1-isotetradecanoyl-sn-glycerol 3-phosphate  (cytosol)

150. isotetradecanoyl-1-acylglycerol-3-phosphate O-acyltransferase, EC 2.3.1.51
   fa1coa + 1-isotetradecanoyl-sn-glycerol 3-phosphate → CoA + 1,2-diisotetradecanoyl-sn-glycerol 3-phosphate  (cytosol)

151. isopentadecanoyl-glycerol-3-phosphate O-acyltransferase, EC 2.3.1.15
   Glycerol-3-phosphate + fa3coa → CoA + 1-isopentadecanoyl-sn-glycerol 3-phosphate  (cytosol)

152. isopentadecanoyl-1-acylglycerol-3-phosphate O-acyltransferase, EC 2.3.1.51
   fa3coa + 1-isopentadecanoyl-sn-glycerol 3-phosphate → CoA + 1,2-diisopentadecanoyl-sn-glycerol 3-phosphate  (cytosol)

153. anteisopentadecanoyl-glycerol-3-phosphate O-acyltransferase, EC 2.3.1.15
   Glycerol-3-phosphate + fa4coa → CoA + 1-anteisopentadecanoyl-sn-glycerol 3-phosphate  (cytosol)

154. anteisopentadecanoyl-1-acylglycerol-3-phosphate O-acyltransferase, EC 2.3.1.51
   fa4coa + 1-anteisopentadecanoyl-sn-glycerol 3-phosphate → CoA + 1,2-dianteisopentadecanoyl-sn-glycerol 3-phosphate  (cytosol)

155. isohexadecanoyl-glycerol-3-phosphate O-acyltransferase, EC 2.3.1.15
   Glycerol-3-phosphate + fa6coa → CoA + 1-isohexadecanoyl-sn-glycerol 3-phosphate  (cytosol)

156. isohexadecanoyl-1-acylglycerol-3-phosphate O-acyltransferase, EC 2.3.1.51
   fa6coa + 1-isohexadecanoyl-sn-glycerol 3-phosphate → CoA + 1,2-diisohexadecanoyl-sn-glycerol 3-phosphate  (cytosol)

157. Glycerone phosphate phosphohydrolase (alkaline optimum), EC 3.1.3.1
   H2O + Glycerone-phosphate → Phosphate + H+ + Glycerone  (cytosol)

158. sn-Glycero-3-phospho-1-inositol glycerophosphohydrolase, EC 3.1.4.44, 3.1.4.46
   H2O + sn-glycero-3-Phospho-1-inositol → Glycerol-3-phosphate + L-Inositol  (cytosol)

159. 5-Methyltetrahyfrofolate:(acceptor) oxidoreductase, EC 1.5.1.20, 1.7.99.5
   5-10-Methylenetetrahydrofolate + FADH2 ⇌ FAD + 5-Methyltetrahydrofolate  (cytosol)

160. Phenol sulfate sulfohydrolase, EC 3.1.6.1
   H2O + Arylsulfate → Sulfate + H+ + Phenol  (cytosol)

161. Sulfate adenyltransferase, EC 2.7.7.4
   H2O + ATP + GTP + Sulfate → Phosphate + PPi + GDP + APS  (cytosol)

162. S-(5-deoxy-D-ribos-5-yl)-L-homocysteine homocysteine-lyase, EC 4.4.1.21
   H2O + S-Ribosylhomocysteine → D-Ribose + Homocysteine  (cytosol)

163. citrate hydro-lyase, EC 4.2.1.3
   Citrate ⇌ Isocitrate  (cytosol)

164. Lactose 6-phosphate galactohydrolase, EC 3.2.1.23
   H2O + Lactose-6-phosphate → Phosphate + H+ + LACT  (cytosol)

165. Lactose galactohydrolase, EC 3.2.1.108, 3.2.1.23
   H2O + LACT → D-Glucose + Galactose  (cytosol)

166. Amylomaltase (maltohexaose), EC 2.4.1.25
   Maltose + Maltohexaose ⇌ D-Glucose + Maltoheptaose  (cytosol)

167. Glucokinase, EC 2.7.1.2
   ATP + D-Glucose → ADP + beta-D-Glucose 6-phosphate  (cytosol)

168. beta-glucosidase (methyl-alpha-D-glucoside), EC 3.2.1.21
   H2O + alpha-Methyl-D-glucoside ⇌ D-Glucose + Methanol  (cytosol)

169. beta-glucosidase, EC 3.2.1.21
   H2O + beta-Methylglucoside ⇌ D-Glucose + Methanol  (cytosol)

170. Protein-L-glutamate-O4-methyl-ester acylhydrolase, EC 3.1.1.61
   H2O + Protein glutamate methyl ester ⇌ H+ + Methanol + Protein glutamate  (cytosol)

171. S-Adenosyl-L-methionine:protein-L-glutamate O-methyltransferase, EC 2.1.1.80
   S-Adenosyl-L-methionine + Protein glutamate → S-Adenosyl-homocysteine + Protein glutamate methyl ester  (cytosol)

172. D-Galactose:oxygen 6-oxidoreductase, EC 1.1.3.9
   O2 + Galactose → H2O2 + D-galacto-Hexodialdose  (cytosol)

173. aldose-1-epimerase, EC 5.1.3.3
   beta D-Galactose ⇌ Galactose  (cytosol)

174. butanoate:NAD+ delta2-oxidoreductase, EC 1.3.1.31
   NADH + H+ + 2-Butenoate → NAD + Butyrate  (cytosol)

175. N-Acyl-O-acetylneuraminate O-acetylesterase, EC 3.1.1.53
   H2O + N-Acetyl-O-acetylneuraminate → Acetate + H+ + Neu5Ac  (cytosol)

176. N-Sulfo-D-glucosamine sulfohydrolase, EC 3.10.1.1
   H2O + N-Sulfo-D-glucosamine → Sulfate + GLUM  (cytosol)

177. 3-Hydroxy-2-methylpropanoate:NAD+ oxidoreductase, EC 1.1.1.31, 1.1.1.35
   NADH + H+ + 3-Oxo-2-methylpropanoate → NAD + 3-Hydroxyisobutyrate  (cytosol)

178. Pyrimidine-5'-nucleotide phosphoribo(deoxyribo)hydrolase, EC 3.2.2.10
   H2O + Pyrimidine 5'-nucleotide → 3 H+ + ribose-5-phosphate + Pyrimidine  (cytosol)

179. Purine nucleoside:orthophosphate ribosyltransferase, EC 2.4.2.1
   Phosphate + H+ + Nebularine ⇌ Purine + Ribose 1-phosphate  (cytosol)

180. Shikimate:NADP+ 5-oxidoreductase, EC 1.1.1.25
   NADPH + H+ + 5-Dehydroshikimate → NADP + Shikimate  (cytosol)

181. dTDPglucose 4-epimerase, EC 5.1.3.2
   dTDPglucose ⇌ dTDP-galactose  (cytosol)

182. 2-Acetolactate methylmutase, EC 5.4.99.3, 1.1.1.86
   2-Oxo-3-hydroxyisovalerate → ALCTT  (cytosol)

183. 3'-Ribonucleotide phosphohydrolase, EC 3.1.3.6
   H2O + 3'-Ribonucleotide → Phosphate + H+ + Ribonucleoside  (cytosol)

184. Nucleoside-2',3'-cyclic-phosphate 3'-nucleotidohydrolase, EC 3.1.4.16
   H2O + 2',3'-Cyclic nucleotide → Nucleoside 3'-phosphate  (cytosol)

185. Hydrogen selenide:NADP+ oxidoreductase, EC 1.8.1.2
   4 NADPH + 2 H+ + Selenite → 3 H2O + 4 NADP + Selenide  (cytosol)

186. Galactosylglycerol galactohydrolase, EC 3.2.1.23
   H2O + Galactosylglycerol → Glycerol + Galactose  (cytosol)

187. (S,S)-Butane-2,3-diol:NAD+ oxidoreductase, EC 1.1.1.76
   NAD + (S,S)-2,3-Butanediol ⇌ NADH + H+ + (S)-Acetoin  (cytosol)

188. Digalactosylceramide galactohydrolase, EC 3.2.1.22
   H2O + Digalactosylceramide → Galactose + Cerebroside  (cytosol)

189. L-Glutaminyl-peptide gamma-gluramyltransferase (cyclizing), EC 2.3.2.5
   H+ + L-Glutaminyl-peptide → NH3 + 5-Oxoprolyl-peptide  (cytosol)

190. N-Acetylmuramoyl-Ala amidohydrolase, EC 3.5.1.28
   H2O + N-Acetylmuramoyl-Ala ⇌ L-Alanine + N-Acetyl-D-muramoate  (cytosol)

191. N-Acetylmuramoyl-Ala amidohydrolase, EC 3.5.1.28
   H2O + N-Acetylmuramoyl-Ala ⇌ L-Alanine + N-Acetylmuramate  (cytosol)

192. O-Succinylbenzoyl-CoA 1,4-dihydroxy-2-naphthoate-lyase, EC 4.1.3.36
   Succinylbenzoyl-CoA → CoA + 1-4-Dihydroxy-2-naphthoate  (cytosol)

193. Trihexosylceramide N-acetylhexosaminohydrolase, EC 3.2.1.52
   H2O + Globoside → N-Acetyl-D-chondrosamine + Trihexosylceramide  (cytosol)

194. 3-Phospho-D-erythronate hydro-lyase, EC 4.2.1.11
   3-Phospho-D-erythronate ⇌ H2O + Phosphoenol-4-deoxy-3-tetrulosonate  (cytosol)